L-threonine biosynthesis in Hanseniaspora uvarum

Class: Amino-acid biosynthesis. Proteins placed by automatic annotation (unreviewed entries).

Sub-pathway: L-threonine from L-aspartate
Step 2 of 5: aspartate-semialdehyde dehydrogenase (EC 1.2.1.11). Genes: AWRI3580_g1084 (A0A1E5RTP8)
  L-aspartate 4-semialdehyde + phosphate + NADP(+) = 4-phospho-L-aspartate + NADPH + H(+) [RHEA:24284]
Step 3 of 5: homoserine dehydrogenase (EC 1.1.1.3). Genes: AWRI3580_g212 (A0A1E5S0H4)
  L-homoserine + NADP(+) = L-aspartate 4-semialdehyde + NADPH + H(+) [RHEA:15761]
Step 4 of 5: homoserine kinase (EC 2.7.1.39). Genes: AWRI3580_g1006 (A0A1E5RY76)
  L-homoserine + ATP = O-phospho-L-homoserine + ADP + H(+) [RHEA:13985]

Not placed at a step:
Other members. Genes: AWRI3580_g3476 (A0A1E5RD65)
